Myo-inositol biosynthesis in Beauveria brongniartii RCEF 3172

Class: Polyol metabolism. Proteins placed by automatic annotation (unreviewed entries).

Sub-pathway: myo-inositol from D-glucose 6-phosphate
Step 1 of 2: inositol-3-phosphate synthase (EC 5.5.1.4). Genes: BBO_07322 (A0A166ZI50)
  D-glucose 6-phosphate = 1D-myo-inositol 3-phosphate [RHEA:10716]
Step 2 of 2: inositol-phosphate phosphatase (EC 3.1.3.25). Genes: BBO_06375 (A0A167BBA7)
  a myo-inositol phosphate + H2O = myo-inositol + phosphate [RHEA:24056]
